Organism: Dioscorea dumetorum
Source: MapMan bin assignment (PLAZA 5.0)

Genes assigned to this bin (2):
- DDU445G0028
- DDU455G0010

MapMan bin: RNA biosynthesis > RNA polymerase II-dependent transcription > transcription initiation > SNAP snRNA transcription factor complex > component SNAPC3/SRD2
Identifier: 15.3.3.7.2
Parent bin: RNA biosynthesis > RNA polymerase II-dependent transcription > transcription initiation > SNAP snRNA transcription factor complex
